Beta-ketoadipate pathway in Corynebacterium crudilactis

Class: Aromatic compound metabolism. Proteins placed by automatic annotation (unreviewed entries).

Sub-pathway: 5-oxo-4,5-dihydro-2-furylacetate from catechol
Step 3 of 3: muconolactone Delta-isomerase (EC 5.3.3.4). Genes: ccrud_10685 (A0A172QVA3)
  (S)-muconolactone = (4,5-dihydro-5-oxofuran-2-yl)-acetate [RHEA:12348]
